Organism: Carica papaya
Source: MapMan bin assignment (PLAZA 5.0)

Genes assigned to this bin (3):
- Cpa.g.sc53.125
- Cpa.g.sc810.6
- Cpa.g.sc904.6

MapMan bin: Vesicle trafficking > post-Golgi trafficking > vesicle tethering > RAB-GTPase activities > F-class RAB GTPase
Identifier: 22.3.4.1.6
Parent bin: Vesicle trafficking > post-Golgi trafficking > vesicle tethering > RAB-GTPase activities
